PpGpp biosynthesis in Corynebacterium pilosum

Class: Purine metabolism. Proteins placed by automatic annotation (unreviewed entries).

Sub-pathway: ppGpp from GTP
Step 1 of 2: GTP diphosphokinase (EC 2.7.6.5). Genes: relA (NCTC11862_02384, A0A376CQJ3)
  GTP + ATP = guanosine 3'-diphosphate 5'-triphosphate + AMP [RHEA:22088]
